Organism: Danio rerio

Inferred computationally, by protein orthology, from the curated human pathway; names of forms and residue numbers follow that pathway's proteins.

Steps, following the curated links (steps without a link are placed after those that make their inputs):

Reaction 1: SLC5A2 cotransports Na+ and glucose from extracellular region to cytosol
Glc [extracellular region] + Na+ [extracellular region] -> Glc [cytosol] + Na+ [cytosol]
Catalysed by: SLC5A2 [plasma membrane], D-glucose:sodium symporter activity
Where:
  Glc = D-glucopyranose
References, PMID: 14614622, 12885248, 11133510, 15607332, 20616166

Reaction 2: SLC50A1 transports Glc from cytosol to extracellular region
Glc [cytosol] -> Glc [extracellular region]
Catalysed by: slc50a1 [plasma membrane], sugar transmembrane transporter activity
References, PMID: 26650681, 21107422

Reaction 3: GLUT3 (SLC2A3) tetramer transports Glc from extracellular region to cytosol
Glc [extracellular region] -> Glc [cytosol]
Catalysed by: GLUT3 / SLC2A3 tetramer [plasma membrane], D-glucose transmembrane transporter activity
Where:
  GLUT3 / SLC2A3 tetramer = complex of 4 slc2a1c(1-496)
References, PMID: 8457197

Reaction 4: Glucose is secreted across the plasma membrane
Glc [cytosol] -> Glc [extracellular region]
Catalysed by: GLUT2 / SLC2A2 tetramer [plasma membrane], D-glucose transmembrane transporter activity
Where:
  GLUT2 / SLC2A2 tetramer = complex of 4 SLC2A2
References, PMID: 8457197, 9354798, 9751501

Reaction 5: Co-transport (influx) of glucose and Na+ ions by SLC5As, NAGLT1
Glc [extracellular region] + Na+ [extracellular region] -> Glc [cytosol] + Na+ [cytosol]
Catalysed by: SLC5As, NAGLT1 [plasma membrane], D-glucose:sodium symporter activity
Where:
  SLC5As, NAGLT1 = any of SLC5A2, slc5a1, SLC5A9, slc60a2b
References, PMID: 14614622, 12590146, 1415574

Reaction 6: Glucose transport by class III GLUTs
Glc [extracellular region] -> Glc [cytosol]
Catalysed by: GLUT6,8,10,12 [plasma membrane], D-glucose transmembrane transporter activity
Where:
  GLUT6,8,10,12 = any of slc2a10, slc2a12, SLC2A6, SLC2A8
References, PMID: 10970791, 16550171, 11832379, 11247674, 10821868

Reaction 7: GLUT2 (SLC2A2) tetramer transports Glc from extracellular region to cytosol
Glc [extracellular region] -> Glc [cytosol]
Catalysed by: GLUT2 / SLC2A2 tetramer [plasma membrane], D-glucose transmembrane transporter activity
References, PMID: 8457197, 9354798, 10987651, 11780755, 9751501

Reaction 8: GLUT14 (SLC2A14) tetramer transports Glc from extracellular region to cytosol
Glc [extracellular region] -> Glc [cytosol]
Catalysed by: GLUT14 / SLC2A14 tetramer [plasma membrane], D-glucose transmembrane transporter activity
Where:
  GLUT14 / SLC2A14 tetramer = complex of 4 slc2a1c(1-520)
References, PMID: 12504846

Reaction 9: SLC45A3 transports Glc from extracellular region to cytosol
Glc [extracellular region] -> Glc [cytosol]
Catalysed by: slc45a3 [plasma membrane], sugar transmembrane transporter activity
References, PMID: 11245466, 22521588, 14997204

Reaction 10: GLUT1:ATP tetramer dissociates to GLUT1 tetramer and 4xATP
GLUT1:ATP tetramer [plasma membrane] -> GLUT1 / SLC2A1 tetramer [plasma membrane] + 4 ATP [cytosol]
Where:
  GLUT1:ATP tetramer = complex of ATP, GLUT1 / SLC2A1 tetramer
  GLUT1 / SLC2A1 tetramer = complex of 4 slc2a1b
References, PMID: 17635959
Leads to: step 12

Reaction 11: GLUT1 tetramer binds 4xATP
GLUT1 / SLC2A1 tetramer [plasma membrane] + 4 ATP [cytosol] -> GLUT1:ATP tetramer [plasma membrane]
References, PMID: 17635959

Reaction 12: GLUT1 (SLC2A1) tetramer transports Glc from extracellular region to cytosol
Glc [extracellular region] -> Glc [cytosol]
Catalysed by: GLUT1 / SLC2A1 tetramer [plasma membrane], D-glucose transmembrane transporter activity
Positive regulators: fgf19 [extracellular region]
Inhibitors (-): ATP [cytosol]
References, PMID: 11425315, 15902306, 11681785

Reaction 13: SLC5A10 cotransports Na+ with Man, Fru from extracellular region to cytosol
Na+ [extracellular region] + Fru, Man [extracellular region] -> Na+ [cytosol] + Fru, Man [cytosol]
Catalysed by: slc5a10 homologue F1Q7N5 [plasma membrane], solute:sodium symporter activity
Where:
  Fru, Man = any of Fru, Man
  Fru = D-fructose
  Man = D-mannopyranose
References, PMID: 22212718
Leads on, in another pathway, to: HK1 phosphorylates Mannose to Man6P

Reaction 14: SLC5A2 binds gliflozins
gliflozins [extracellular region] + SLC5A2 [plasma membrane] -> SLC5A2:gliflozins [plasma membrane]
Where:
  gliflozins = any of MK-8835, TA-7284, BMS-512148, LX4211, BI 10773, CSG452, ASP1941
  MK-8835 = ertugliflozin [Guide to Pharmacology:8376]
  TA-7284 = canagliflozin [Guide to Pharmacology:4582]
  BMS-512148 = dapagliflozin [Guide to Pharmacology:4594]
  LX4211 = sotagliflozin [Guide to Pharmacology:8312]
  BI 10773 = empagliflozin [Guide to Pharmacology:4754]
  CSG452 = tofogliflozin [Guide to Pharmacology:9395]
  ASP1941 = ipragliflozin [Guide to Pharmacology:9394]
  SLC5A2:gliflozins = complex of gliflozins, SLC5A2
References, PMID: 21449606, 20518806, 26246672, 21940664, 32627380, 22139434, 22355316, 22889351, 21985634, 17050778, 18063724, 22739142, 31400090

Reaction 15: Co-transport (influx) of glucose/mannose and Na+ ions by SGLT4
Na+ [extracellular region] + hexoses transported by SGLT4 [extracellular region] -> Na+ [cytosol] + hexoses transported by SGLT4 [cytosol]
Catalysed by: SLC5A9 [plasma membrane], low-affinity D-glucose:sodium symporter activity
Where:
  hexoses transported by SGLT4 = any of Glc, Man
References, PMID: 15607332
Leads on, in another pathway, to: HK1 phosphorylates Mannose to Man6P

Participating genes (15): F1Q7N5, fgf19, slc2a10, slc2a12, slc2a1b, slc2a1c, slc2a2, slc2a6, slc2a8, slc45a3, slc50a1, slc5a1, slc5a2, slc5a9, slc60a2b

Pathway: Cellular hexose transport
Reactome R-DRE-189200; GO: hexose transmembrane transport (GO:0008645)

Part of: SLC-mediated transmembrane transport

References, PMID: 11780753, 18660845, 16186415, 12568659, 15546855